A KEGG organism pathway
Organism: Candidatus Nitrosotenuis chungbukensis (Prokaryotes > Archaea > Nitrososphaerota > Nitrosotenuis)
Genes are placed on KEGG's reference pathway by orthology. The organism may not use every step.

[Reactions]
* Catechol => 2-Hydroxymuconate semialdehyde. Catechol + Oxygen <=> 2-Hydroxymuconate semialdehyde (R00816, EC 1.13.11.2). Catalysed by catechol 2,3-dioxygenase: QVH35_06290.
* 2-Hydroxymuconate <=> gamma-Oxalocrotonate (R03966, EC 5.3.2.6). Catalysed by 4-oxalocrotonate tautomerase: QVH35_04330.
* Acetoacetyl-CoA => Acetyl-CoA. 2 Acetyl-CoA <=> CoA + Acetoacetyl-CoA (R00238, EC 2.3.1.9). Catalysed by acetyl-CoA C-acetyltransferase: QVH35_04345.
* 3-Sulfocatechol => 2-Hydroxymuconate. 3-Sulfocatechol + Oxygen + H2O <=> 2-Hydroxymuconate + Sulfite (R07795, EC 1.13.11.2). Catalysed by catechol 2,3-dioxygenase: QVH35_06290.

The pathway described above: Benzoate degradation - Candidatus Nitrosotenuis chungbukensis
KEGG pathway nck00362
Class: Metabolism > Xenobiotics biodegradation and metabolism
